# Natural killer cell mediated cytotoxicity - Macaca thibetana thibetana (Pere David's macaque)
KEGG pathway mthb04650
Organism: Macaca thibetana thibetana (Pere David's macaque) (Eukaryotes > Animals > Mammals > Primates)
Projected from a reference pathway through KEGG orthologs, so not all of it need apply to this organism.
Class: Organismal Systems > Immune system

Natural killer (NK) cells are lymphocytes of the innate immune system that are involved in early defenses against both allogeneic (nonself) cells and autologous cells undergoing various forms of stress, such as infection with viruses, bacteria, or parasites or malignant transformation. Although NK cells do not express classical antigen receptors of the immunoglobulin gene family, such as the antibodies produced by B cells or the T cell receptor expressed by T cells, they are equipped with various receptors whose engagement allows them to discriminate between target and nontarget cells. Activating receptors bind ligands on the target cell surface and trigger NK cell activation and target cell lysis. However Inhibitory receptors recognize MHC class I molecules (HLA) and inhibit killing by NK cells by overruling the actions of the activating receptors. This inhibitory signal is lost when the target cells do not express MHC class I and perhaps also in cells infected with virus, which might inhibit MHC class I exprssion or alter its conformation. The mechanism of NK cell killing is the same as that used by the cytotoxic T cells generated in an adaptive immune response; cytotoxic granules are released onto the surface of the bound target cell, and the effector proteins they contain penetrate the cell membrane and induce programmed cell death.

Interactions and regulation (reference wiring, genes placed by orthology):
  Key: -> activation, -| inhibition, => induced expression, =| repressed expression, --- binding, -+- dissociation, ..> indirect effect, -/- lost interaction, ... state change.
  the complex of KLRD1 + 126931793 [KLRC1] -> PTPN6; PTPN11
  PTPN11 -| VAV2/VAV1/VAV3; LCP2; LAT/LAT2 (dephosphorylation)
  LCP2 -> GRB2
  GRB2 -> SOS1/SOS2
  SOS1/SOS2 -> HRAS/KRAS/NRAS
  HRAS/KRAS/NRAS -> BRAF/RAF1/ARAF
  BRAF/RAF1/ARAF -> MAP2K1/MAP2K2 (phosphorylation)
  MAP2K1/MAP2K2 -> MAPK1/MAPK3 (phosphorylation)
  MAPK1/MAPK3 ..> TNF; CSF2; IFNG
  IFNG -> IFNGR1/IFNGR2; IFNAR1 group (IFNAR1, IFNAR2, IFNGR1, IFNGR2)
  IFNGR1/IFNGR2 ..> FAS
  IFNAR1 group ..> TNFSF10
  TNFSF10 -> TNFRSF10A/TNFRSF10B
  VAV2/VAV1/VAV3 -> RAC1 group (RAC1, RAC2, RAC3, 126954326 [RAC1])
  RAC1 group -> PAK1
  PAK1 -> MAP2K1/MAP2K2 (phosphorylation)
  LAT/LAT2 -> GRB2
  PTPN6 -| VAV2/VAV1/VAV3; LCP2; LAT/LAT2 (dephosphorylation)
  ICAM1/ICAM2 -> the complex of ITGAL + ITGB2
  ICAM1/ICAM2 -> the complex of ITGB2 + ITGAL
  the complex of ITGB2 + ITGAL -> PTK2B; VAV2/VAV1/VAV3
  PTK2B -> RAC1 group
  LCK -> TYROBP (phosphorylation)
  TYROBP -> 126934295 [ZAP70]; SYK
  TYROBP --- KLRD1; NCR2
  SYK -> PIK3CA group (PIK3CA, PIK3CB, PIK3CD, PIK3R2, PIK3R1, PIK3R3); SHC1 group (SHC1, SHC2, SHC3, SHC4)
  SYK -> LCP2; LAT/LAT2; LAT (phosphorylation)
  SHC1 group -> GRB2
  PIK3CA group -> RAC1 group
  LAT -> GRB2; PLCG1/PLCG2
  126934295 [ZAP70] -> PIK3CA group; SHC1 group
  126934295 [ZAP70] -> LCP2; LAT/LAT2; LAT (phosphorylation)
  SH3BP2 --- VAV2/VAV1/VAV3; PLCG1/PLCG2
  PLCG1/PLCG2 -> VAV2/VAV1/VAV3
  FYN -> TYROBP; FCER1G; CD247 (phosphorylation)
  CD247 -> 126934295 [ZAP70]; SYK
  CD247 --- NCR1; NCR3
  FCER1G -> 126934295 [ZAP70]; SYK
  FCER1G --- NCR1; NCR3
  RAET1E/RAET1G/126952516 [RAET1] -> KLRK1
  126953094 [MIC]/126953096 [MIC] -> KLRK1
  126952502 [ULBP] group (126952502 [ULBP], 126952505 [ULBP], 126952506 [ULBP], 126952507 [ULBP], 126952508 [ULBP], 126952509 [ULBP]) -> KLRK1
  CD48 -> CD244
  CD244 -> SH2D1A; LAT
  SH2D1A -> FYN
  FYN -> CD244 (phosphorylation)
  HCST -> PLCG1/PLCG2; PIK3CA group; GRB2
  HCST --- KLRK1
  PPP3CA group (PPP3CA, PPP3CC, PPP3CB, PPP3R1, PPP3R2) -> NFATC2/NFATC1 (dephosphorylation)
  NFATC2/NFATC1 ..> TNF; CSF2
  IFNG group (IFNG, IFNA8, IFNA21, IFNB1, 126937598 [IFNA], 126937600 [IFNA], 126937601 [IFNA], 126937602 [IFNA], 126937603 [IFNA], 126937604 [IFNA], 126937605 [IFNA], 126937606 [IFNA], 126937607 [IFNA], 126937608 [IFNA], 126937609 [IFNA], 126937610 [IFNA], 126937611 [IFNA], 126937613 [IFNA], 126947451 [IFNA]) -> IFNAR1 group
  FASLG -> FAS
  GZMB -> CASP3; BID

Genes:
  MAPK1 (126929669): mitogen-activated protein kinase 1 [K04371; EC 2.7.11.24]
  BID (126929772): BH3 interacting domain death agonist [K04726]
  PTPN6 (126930434): tyrosine-protein phosphatase non-receptor type 6 isoform X1 [K05697; EC 3.1.3.48]
  NRAS (126930824): GTPase NRas [K07828]
  IFNG (126930989): interferon gamma [K04687]
  PTPN11 (126931454): tyrosine-protein phosphatase non-receptor type 11 [K07293; EC 3.1.3.48]
  KRAS (126931572): GTPase KRas [K07827]
  KLRD1 (126931791): natural killer cells antigen CD94 isoform X1 [K06516]
  KLRK1 (126931792): NKG2-D type II integral membrane protein [K06728]
  126931793: NKG2-A\/NKG2-B type II integral membrane protein isoform X1 [K06541]
  SOS1 (126933534): son of sevenless [K03099]
  SHC1 (126933571): SHC-transforming protein 1 [K06279]
  PPP3R1 (126934067): calcineurin subunit B type 1 isoform X1 [K06268]
  126934295: tyrosine-protein kinase ZAP-70 [K07360; EC 2.7.10.2]
  PAK1 (126935687): serine/threonine-protein kinase PAK 1 isoform X1 [K04409; EC 2.7.11.1]
  HRAS (126935869): GTPase HRas isoform X1 [K02833]
  CD244 (126935970): natural killer cell receptor 2B4 isoform X1 [K06582]
  CD48 (126936427): CD48 antigen isoform X1 [K06479]
  VAV2 (126936911): guanine nucleotide exchange factor VAV [K05730]
  FCER1G (126936944): high affinity immunoglobulin epsilon receptor subunit gamma [K07983]
  126937598: interferon alpha-14 [K05414]
  126937600: interferon alpha-4-like [K05414]
  126937601: interferon alpha-17 [K05414]
  126937602: interferon alpha-17-like [K05414]
  126937603: interferon alpha-17-like [K05414]
  126937604: interferon alpha-17-like [K05414]
  126937605: LOW QUALITY PROTEIN: interferon alpha-10-like [K05414]
  126937606: interferon alpha-10-like [K05414]
  126937607: interferon alpha-1/13-like [K05414]
  126937608: interferon alpha-1/13 [K05414]
  126937609: interferon alpha-1/13-like [K05414]
  126937610: interferon alpha-6 [K05414]
  126937611: interferon alpha-4 [K05414]
  IFNA8 (126937612): interferon alpha-8 [K05414]
  126937613: interferon alpha-2 [K05414]
  IFNA21 (126937615): interferon alpha-21 [K05414]
  SYK (126937655): spleen tyrosine kinase [K05855; EC 2.7.10.2]
  SHC3 (126937656): SHC-transforming protein 3 [K17448]
  IFNB1 (126937702): interferon beta [K05415]
  PPP3R2 (126937786): calcineurin subunit B type 2 [K06268]
  PRKCA (126938340): protein kinase C alpha type isoform X1 [K02677; EC 2.7.11.13]
  RAC3 (126939124): Ras-related C3 botulinum toxin substrate 3 [K07861]
  GRB2 (126939255): growth factor receptor-bound protein 2 [K04364]
  ICAM2 (126939535): intercellular adhesion molecule 2 isoform X1 [K06523]
  FASLG (126941397): tumor necrosis factor ligand superfamily member 6 [K04389]
  NFATC1 (126941512): nuclear factor of activated T-cells, cytoplasmic 1 [K04446]
  CD247 (126941708): T-cell surface glycoprotein CD3 zeta chain isoform X1 [K06453]
  TYROBP (126942100): TYRO protein tyrosine kinase binding protein [K07992]
  HCST (126942128): hematopoietic cell signal transducer [K07988]
  PIK3R2 (126942202): phosphatidylinositol 3-kinase regulatory subunit beta isoform X1 [K02649]
  VAV1 (126942510): guanine nucleotide exchange factor VAV [K05730]
  ICAM1 (126942602): intercellular adhesion molecule 1 [K06490]
  MAP2K2 (126942673): mitogen-activated protein kinase kinase 2 [K04369; EC 2.7.12.2]
  SHC2 (126942949): SHC-transforming protein 2 [K17447]
  NCR1 (126943237): natural cytotoxicity triggering receptor 1 isoform X1 [K06741]
  PRKCG (126943319): classical protein kinase C gamma type [K19663; EC 2.7.11.13]
  PLCG2 (126943961): 1-phosphatidylinositol 4,5-bisphosphate phosphodiesterase gamma-2 [K05859; EC 3.1.4.11]
  ITGAL (126944173): integrin alpha-L [K05718]
  PRKCB (126944386): classical protein kinase C beta type [K19662; EC 2.7.11.13]
  MAPK3 (126944456): mitogen-activated protein kinase 3 isoform X1 [K04371; EC 2.7.11.24]
  LAT (126944473): linker for activation of T cells family member 1 [K07362]
  ARAF (126945567): A-Raf proto-oncogene serine/threonine-protein kinase [K08845; EC 2.7.11.1]
  SH2D1A (126946393): SH2 domain-containing protein 1A [K07990]
  126947451: interferon alpha-10-like [K05414]
  PIK3CA (126947557): phosphatidylinositol 4,5-bisphosphate 3-kinase catalytic subunit alpha isoform [K00922; EC 2.7.1.153]
  VAV3 (126947777): guanine nucleotide exchange factor VAV [K05730]
  PIK3CB (126948170): phosphatidylinositol 4,5-bisphosphate 3-kinase catalytic subunit beta isoform [K00922; EC 2.7.1.153]
  TNFSF10 (126948360): tumor necrosis factor ligand superfamily member 10 [K04721]
  RAF1 (126949054): RAF proto-oncogene serine/threonine-protein kinase [K04366; EC 2.7.11.1]
  BRAF (126949633): B-Raf proto-oncogene serine/threonine-protein kinase [K04365; EC 2.7.11.1]
  LAT2 (126950402): linker for activation of T-cells family member 2 [K26356]
  RAC1 (126950508): ras-related C3 botulinum toxin substrate 1 isoform X1 [K04392]
  ITGB2 (126950616): integrin beta-2 isoform X1 [K06464]
  IFNAR1 (126951662): interferon receptor 1 [K05130]
  IFNAR2 (126951665): interferon receptor 2 [K05131]
  IFNGR2 (126951668): interferon gamma receptor 2 [K05133]
  IFNGR1 (126952034): interferon gamma receptor 1 isoform X1 [K05132]
  126952502: UL16 binding protein [K07986]
  126952505: UL16 binding protein [K07986]
  126952506: UL16 binding protein [K07986]
  126952507: UL16 binding protein [K07986]
  126952508: UL16 binding protein [K07986]
  126952509: UL16 binding protein [K07986]
  RAET1E (126952510): retinoic acid early transcript 1 [K07987]
  RAET1G (126952515): retinoic acid early transcript 1 [K07987]
  126952516: retinoic acid early transcript 1 [K07987]
  PIK3CD (126952893): phosphatidylinositol 4,5-bisphosphate 3-kinase catalytic subunit delta isoform isoform X1 [K00922; EC 2.7.1.153]
  126953094: MHC class I-related protein [K07985]
  126953096: MHC class I-related protein [K07985]
  TNF (126953141): tumor necrosis factor isoform X1 [K03156]
  NCR3 (126953187): natural cytotoxicity triggering receptor 3 isoform X1 [K06743]
  FYN (126953590): tyrosine-protein kinase Fyn isoform X1 [K05703; EC 2.7.10.2]
  NCR2 (126953809): natural cytotoxicity triggering receptor 2 [K06742]
  126954326: ras-related C3 botulinum toxin substrate 1-like [K04392]
  CASP3 (126954341): caspase-3 [K02187; EC 3.4.22.56]
  PPP3CA (126954988): protein phosphatase 3 catalytic subunit alpha isoform X1 [K04348; EC 3.1.3.16]
  SH3BP2 (126955565): SH3-domain binding protein 2 [K07984]
  CSF2 (126956025): granulocyte-macrophage colony-stimulating factor [K05427]
  PIK3R1 (126956531): phosphatidylinositol 3-kinase regulatory subunit alpha isoform X1 [K02649]
  LCP2 (126956975): lymphocyte cytosolic protein 2 [K07361]
  LCK (126957341): tyrosine-protein kinase Lck isoform X1 [K05856; EC 2.7.10.2]
  MAP2K1 (126957976): mitogen-activated protein kinase kinase 1 [K04368; EC 2.7.12.2]
  SOS2 (126958499): son of sevenless [K03099]
  SHC4 (126958692): SHC-transforming protein 4 [K17449]
  GZMB (126959475): granzyme B [K01353; EC 3.4.21.79]
  PPP3CC (126961264): serine\/threonine-protein phosphatase 2B catalytic subunit gamma isoform isoform X1 [K04348; EC 3.1.3.16]
  TNFRSF10A (126961267): tumor necrosis factor receptor superfamily member 10A isoform X1 [K04722]
  TNFRSF10B (126961271): tumor necrosis factor receptor superfamily member 10B isoform X1 [K04722]
  PIK3R3 (126961422): phosphatidylinositol 3-kinase regulatory subunit gamma isoform X1 [K02649]
  PTK2B (126961760): focal adhesion kinase 2 [K05871; EC 2.7.10.2]
  PPP3CB (126962430): serine\/threonine-protein phosphatase 2B catalytic subunit beta isoform isoform X1 [K04348; EC 3.1.3.16]
  PRF1 (126962506): perforin 1 [K07818]
  FAS (126963192): tumor necrosis factor receptor superfamily member 6 isoform X1 [K04390]
  RAC2 (126963767): Ras-related C3 botulinum toxin substrate 2 [K07860]
  PLCG1 (126963902): 1-phosphatidylinositol 4,5-bisphosphate phosphodiesterase gamma-1 isoform X1 [K01116; EC 3.1.4.11]
  NFATC2 (126964374): nuclear factor of activated T-cells, cytoplasmic 2 [K17332]

Compounds on the reference map, across all species:
Calcium cation; Diacylglycerol; D-myo-Inositol 1,4,5-trisphosphate; Phosphatidylinositol-3,4,5-trisphosphate

Related pathways:
  MAPK signaling pathway; Calcium signaling pathway; Cytokine-cytokine receptor interaction; Apoptosis; JAK-STAT signaling pathway
